Organism: Triticum turgidum
Source: MapMan bin assignment (PLAZA 5.0)

Oxidase (2):
TRITD7Av1G102740, TRITD7Bv1G076540

MapMan bin: Nutrient uptake > sulfur assimilation > sulfite detoxification
Identifier: 25.2.2
Parent bin: Nutrient uptake > sulfur assimilation
Child terms with annotated genes: Nutrient uptake > sulfur assimilation > sulfite detoxification > sulfite oxidase (2)
